Organism: Arabidopsis thaliana
Source: MapMan bin assignment (Mercator4 X4, Ensembl Plants 39)

Genes assigned to this bin (3):
- AT1G04480 (Ribosomal protein L14p/L23e family protein)
- AT2G33370 (Ribosomal protein L14p/L23e family protein)
- emb2171 (Ribosomal protein L14p/L23e family protein)

MapMan bin: Protein biosynthesis > cytosolic ribosome > large subunit (LSU) > LSU proteome component > RPL23 component
Identifier: 17.1.1.1.23
Parent bin: Protein biosynthesis > cytosolic ribosome > large subunit (LSU) > LSU proteome component
